A KEGG organism pathway
Organism: Sinocyclocheilus grahami (golden-line barbel) (Eukaryotes > Animals > Fishes > Cypriniformes)
Projected from a reference pathway through KEGG orthologs, so not all of it need apply to this organism.

Genes
  107560742: DNA polymerase delta catalytic subunit-like [K02327; EC 2.7.7.7]
  pold1 (107567526): DNA polymerase delta catalytic subunit [K02327; EC 2.7.7.7]
  107576704: DNA polymerase delta catalytic subunit-like [K02327; EC 2.7.7.7]
  pold2 (107550954): DNA polymerase delta subunit 2 [K02328]
  107564458: DNA polymerase delta subunit 2-like [K02328]
  107579900: single-stranded DNA-binding protein, mitochondrial-like [K03111]
  ssbp1 (107583954): single-stranded DNA-binding protein, mitochondrial-like [K03111]
  pold3 (107548157): DNA polymerase delta subunit 3-like isoform X1 [K03504]
  107573853: DNA polymerase delta subunit 3-like [K03504]
  pold4 (107551455): DNA polymerase delta subunit 4 [K03505]
  107558085: proliferating cell nuclear antigen-like [K04802]
  pcna (107583397): proliferating cell nuclear antigen [K04802]
  107583445: proliferating cell nuclear antigen-like [K04802]
  107548543: replication protein A 70 kDa DNA-binding subunit-like [K07466]
  107562955: replication protein A 70 kDa DNA-binding subunit isoform X1 [K07466]
  mlh1 (107549151): DNA mismatch repair protein MLH1 [K08734]
  107550043: DNA mismatch repair protein Msh2-like [K08735]
  107582784: DNA mismatch repair protein Msh2-like [K08735]
  msh3 (107587513): DNA mismatch repair protein MSH3 [K08736]
  msh6 (107588437): DNA mismatch repair protein MSH6 [K08737]
  107591079: DNA mismatch repair protein MLH3 [K08739]
  rpa2 (107559049): replication protein A 32 kDa subunit isoform X1 [K10739]
  107568286: replication protein A 14 kDa subunit-like [K10740]
  rpa3 (107598208): replication protein A 14 kDa subunit-like [K10740]
  107554014: exonuclease 1-like [K10746; EC 3.1.-.-]
  107583534: exonuclease 1-like [K10746; EC 3.1.-.-]
  107557877: LOW QUALITY PROTEIN: DNA ligase 1-like [K10747; EC 6.5.1.1, 6.5.1.6, 6.5.1.7]
  107600072: DNA ligase 1-like isoform X1 [K10747; EC 6.5.1.1, 6.5.1.6, 6.5.1.7]
  rfc1 (107548368): replication factor C subunit 1 isoform X1 [K10754]
  107562595: replication factor C subunit 1-like [K10754]
  107548195: replication factor C subunit 2-like isoform X1 [K10755]
  107561059: replication factor C subunit 2-like [K10755]
  rfc4 (107569887): LOW QUALITY PROTEIN: replication factor C subunit 4 [K10755]
  107577751: replication factor C subunit 3-like [K10756]
  107589510: replication factor C subunit 3-like [K10756]
  107589808: replication factor C subunit 3 [K10756]
  rfc5 (107599140): replication factor C subunit 5 isoform X1 [K10756]
  107599636: replication factor C subunit 5-like [K10756]
  107594169: DNA mismatch repair protein PMS2 [K10858]

The pathway described above: Mismatch repair - Sinocyclocheilus grahami (golden-line barbel)
KEGG pathway sgh03430
Class: Genetic Information Processing > Replication and repair

DNA mismatch repair (MMR) is a highly conserved biological pathway that plays a key role in maintaining genomic stability. MMR corrects DNA mismatches generated during DNA replication, thereby preventing mutations from becoming permanent in dividing cells. MMR also suppresses homologous recombination and was recently shown to play a role in DNA damage signaling. Defects in MMR are associated with genome-wide instability, predisposition to certain types of cancer including HNPCC, resistance to certain chemotherapeutic agents, and abnormalities in meiosis and sterility in mammalian systems. The Escherichia coli MMR pathway has been extensively studied and is well characterized. In E. coli, the mismatch-activated MutS-MutL-ATP complex licenses MutH to incise the nearest unmethylated GATC sequence. UvrD and an exonuclease generate a gap. This gap is filled by pol III and DNA ligase. The GATC sites are then methylated by Dam. Several human MMR proteins have been identified based on their homology to E. coli MMR proteins. These include human homologs of MutS and MutL. Although E. coli MutS and MutL proteins are homodimers, human MutS and MutL homologs are heterodimers. The role of hemimethylated dGATC sites as a signal for strand discrimination is not conserved from E. coli to human. Human MMR is presumed to be nick-directed in vivo, and is thought to discriminate daughter and template strands using a strand-specific nick.
